Organism: Punica granatum
Source: MapMan bin assignment (PLAZA 5.0)

Genes assigned to this bin (1):
- PGR042G1487

MapMan bin: Protein biosynthesis > translation initiation > Pre-Initiation Complex (PIC) module > eIF3 mRNA-to-PIC binding complex > component eIF3j
Identifier: 17.4.1.3.10
Parent bin: Protein biosynthesis > translation initiation > Pre-Initiation Complex (PIC) module > eIF3 mRNA-to-PIC binding complex
